EMBL GEMs Jannaschia faecimaris DSM 100420: Fatty acid synthesis
Organism: Jannaschia faecimaris DSM 100420
4 reactions and 2 genes.
The model file names no subsystems; reactions are grouped by the subsystem or pathway that their identifiers have in BiGG, VMH, KEGG or MetaCyc, so a group may be only a fragment of its pathway.

1. Fatty acid biosynthesis (n-C20:0) (FASC200ACP)
   3 H+ + Malonyl-[acyl-carrier protein] + 2 Nicotinamide adenine dinucleotide phosphate - reduced + Octadecanoyl-ACP (n-C18:0ACP) → Acyl carrier protein + CO2 + H2O + 2 Nicotinamide adenine dinucleotide phosphate + Eicosanoyl-ACP (n-C20:0)  (cytosol)

2. B-ketoacyl synthetase (octadecanoate) (KAS13), EC 2.3.1.41
   Acetyl-CoA + 23 H+ + 8 Malonyl-CoA + 16 Nicotinamide adenine dinucleotide phosphate - reduced → 8 CO2 + 9 Coenzyme A + 7 H2O + 16 Nicotinamide adenine dinucleotide phosphate + Octadecanoate (n-C18:0)  (cytosol)
   Genes: WP_092644190.1 and WP_092645211.1

3. B-ketoacyl synthetase (n-C18:1) (KAS17)
   Acetyl-CoA + 22 H+ + 8 Malonyl-CoA + 15 Nicotinamide adenine dinucleotide phosphate - reduced → 8 CO2 + 9 Coenzyme A + 7 H2O + 15 Nicotinamide adenine dinucleotide phosphate + Octadecenoate (n-C18:1)  (cytosol)
   Genes: WP_092644190.1 and WP_092645211.1

4. B-ketoacyl synthetase (n-C16:1) (KAS7)
   Acetyl-CoA + 19 H+ + 7 Malonyl-CoA + 13 Nicotinamide adenine dinucleotide phosphate - reduced → 7 CO2 + 8 Coenzyme A + 6 H2O + Hexadecenoate (n-C16:1) + 13 Nicotinamide adenine dinucleotide phosphate  (cytosol)
   Genes: WP_092644190.1 and WP_092645211.1

Genes: WP_092644190.1, WP_092645211.1